Organism: Micromonospora pallida. Proteins placed by automatic annotation (unreviewed entries).

Sub-pathway: D-fructose 6-phosphate from N-acetylneuraminate
Step 3 of 5: N-acylglucosamine-6-phosphate 2-epimerase (EC 5.1.3.9). Genes: GA0074692_3950 (A0A1C6SZE5)
  an N-acyl-D-glucosamine 6-phosphate = an N-acyl-D-mannosamine 6-phosphate [RHEA:23932]

Pathway: N-acetylneuraminate degradation (amino-sugar metabolism) in Micromonospora pallida.
